DNA replication - Chitinophaga sp. MD30
KEGG pathway chim03030
Organism: Chitinophaga sp. MD30 (Prokaryotes > Bacteria > Bacteroidota > Chitinophaga)
Derived from the reference map by orthology, which does not show that the pathway is active here.
Class: Genetic Information Processing > Replication and repair

Genes:
* CK934_12955: DNA polymerase III subunit epsilon [K02342; EC 2.7.7.7]
* CK934_18370: DNA polymerase III subunit epsilon [K02342; EC 2.7.7.7]
* CK934_16505: DNA polymerase III subunit alpha [K02337; EC 2.7.7.7]
* CK934_28420: DNA polymerase III subunit alpha [K02337; EC 2.7.7.7]
* CK934_05600: hypothetical protein [K02341; EC 2.7.7.7]
* holA (CK934_26900): (GenBank) DNA polymerase III subunit delta [K02340; EC 2.7.7.7]
* dnaN (CK934_04255): (GenBank) DNA polymerase III subunit beta [K02338; EC 2.7.7.7]
* dnaB (CK934_01500): (GenBank) replicative DNA helicase [K02314; EC 5.6.2.3]
* dnaG (CK934_12675): (GenBank) DNA primase [K02316; EC 2.7.7.101]
* CK934_00815: single-stranded DNA-binding protein [K03111]
* CK934_05985: single-stranded DNA-binding protein [K03111]
* CK934_27025: single-stranded DNA-binding protein [K03111]
* CK934_20735: ribonuclease HI [K03469; EC 3.1.26.4]
* CK934_05420: ribonuclease HII [K03470; EC 3.1.26.4]
* CK934_04660: DNA polymerase I [K02335; EC 2.7.7.7]
* CK934_06610: DNA ligase (NAD(+)) LigA [K01972; EC 6.5.1.2]
